Organism: Candidatus Regiella insecticola LSR1. Proteins placed by automatic annotation (unreviewed entries).

Sub-pathway: 5-phospho-alpha-D-ribose 1-diphosphate from D-ribose 5-phosphate (route I)
Step 1 of 1: ribose-phosphate diphosphokinase (EC 2.7.6.1). Genes: prs (REG_1721, E0WUE4)
  D-ribose 5-phosphate + ATP = 5-phospho-alpha-D-ribose 1-diphosphate + AMP + H(+) [RHEA:15609]

Pathway: 5-phospho-alpha-D-ribose 1-diphosphate biosynthesis (metabolic intermediate biosynthesis) in Candidatus Regiella insecticola LSR1.
